Roseitalea-porphyridii (paromita98/RECONSTRUCTION-OF-GENOME-SCALE-METABOLIC-MODEL): 4-deoxy-L-threo-hex-4-enopyranuronate degradation
Organism: Roseitalea porphyridii
6 reactions and 2 genes.

- ATP + 2-keto-3-deoxygluconate → H+ + ADP + 2-Keto-3-deoxy-6-phosphogluconate in the cytosol. ATP:2-dehydro-3-deoxy-D-gluconate 6-phosphotransferase (EC 2.7.1.178, 2.7.1.45), no gene assigned.
- 2-Keto-3-deoxy-6-phosphogluconate ⇌ Pyruvate + Glyceraldehyde3-phosphate in the cytosol. 2-dehydro-3-deoxy-D-gluconate-6-phosphate D-glyceraldehyde-3-phosphate-lyase (EC 4.1.2.55, 4.1.2.14), no gene assigned.
- 2-Dehydro-3-deoxy-D-galactonate 6-phosphate ⇌ Pyruvate + Glyceraldehyde3-phosphate in the cytosol. 2-dehydro-3-deoxy-D-galactonate-6-phosphate D-glyceraldehyde-3-phosphate-lyase (pyruvate-forming) (EC 4.1.2.55, 4.1.2.14), no gene assigned.
- (2R)-2-hydroxy-4-oxopentanedioate ⇌ Pyruvate + Glyoxalate in the cytosol. D-4-Hydroxy-2-oxoglutarate glyoxylate-lyase (EC 4.1.1.112, 4.1.1.3, 7.2.4.2), encoded by NZ_CP036532_1_3471193_3473034.
- NAD + 2-keto-3-deoxygluconate ⇌ H+ + NADH + 2,5-Diketo-3-deoxy-D-gluconate in the cytosol. 2-Dehydro-3-deoxy-D-gluconate:NAD+ 5-oxidoreductase (EC 1.1.1.125), encoded by NZ_CP036532_1_3263074_3263835.
- ATP + 2-keto-3-deoxygluconate → H+ + ADP + 2-Dehydro-3-deoxy-D-galactonate 6-phosphate in the cytosol. ATP:2-dehydro-3-deoxy-D-gluconate 6-phosphotransferase (EC 2.7.1.178, 2.7.1.45), no gene assigned.

Genes: NZ_CP036532_1_3263074_3263835, NZ_CP036532_1_3471193_3473034